Menaquinone biosynthesis in Novacetimonas hansenii C110

Genome GCF_014843995.1 (Alphaproteobacteria); 4 of 12 orthologous groups present.

- MenH, 2-succinyl-6-hydroxy-2,4-cyclohexadiene-1-carboxylate synthase (COG0596; EC 4.2.99.20): IFJ82_RS04105 (WP_192265692.1, 378 aa), IFJ82_RS07740 (WP_192266187.1, 217 aa), IFJ82_RS08670 (WP_192263852.1, 261 aa), IFJ82_RS10795 (WP_192264536.1, 279 aa), IFJ82_RS11080 (WP_192264593.1, 266 aa), IFJ82_RS11370 (WP_192264656.1, 297 aa), IFJ82_RS13455 (WP_192264899.1, 319 aa), IFJ82_RS13900 (WP_192264966.1, 278 aa), IFJ82_RS14070 (WP_003618905.1, 296 aa), IFJ82_RS15060 (WP_040511335.1, 263 aa)
- MenE/FadK, O-succinylbenzoic acid-CoA ligase (COG0318; EC 6.2.1.26): IFJ82_RS11420 (WP_178388377.1, 578 aa)
- FadM, 1,4-dihydroxy-2-naphthoyl-CoA hydrolase (COG0824; EC 3.1.2.28): IFJ82_RS03960 (WP_003622105.1, 143 aa)
- MtnN, Futalosine hydrolase (COG0775; EC 3.2.2.26): IFJ82_RS01390 (WP_081254529.1, 231 aa), IFJ82_RS15070 (WP_225578708.1, 486 aa)
Not found in this genome: MenF (COG1169), MenD (COG1165), MenC (COG1441), MenB (COG0447), MenA (COG1575), MqnA (COG1427), Add (COG1816), MqnD (COG2107)
